Pathway: Exopolysaccharide biosynthesis - Lysinibacillus louembei
KEGG pathway llb00543
Organism: Lysinibacillus louembei (Prokaryotes > Bacteria > Bacilli > Lysinibacillus)
The steps and any description are KEGG's general ones. This genome's genes are matched to them by orthology.
Class: Metabolism > Glycan biosynthesis and metabolism

## Genes
- R6U77_01680: MraY family glycosyltransferase [K02851; EC 2.7.8.33, 2.7.8.35]
- epsC (R6U77_05680): serine O-acetyltransferase EpsC [K00640; EC 2.3.1.30]
